Path2Models BMID000000140865: Synthesis and degradation of ketone bodies
Organism: Methanocaldococcus sp. (strain FS406-22)
2 reactions and 2 genes.
The model assigns no subsystems; reactions are grouped by the KEGG pathway of their KEGG reaction, so a group may be only a fragment of its pathway. Arrows are two-way because the pipeline did not curate directions.

1. acetyl-CoA:acetoacetyl-CoA C-acetyltransferase (thioester-hydrolysing, carboxymethyl-forming), EC 2.3.3.10, 4.1.3.5
   H(+) + CoA + (3S)-3-hydroxy-3-methylglutaryl-CoA(5-) <=> acetoacetyl-CoA(4-) + H2O + acetyl-CoA(4-)  (intracellular)
   Genes: MFS40622_RS03700

2. Acetyl-CoA:acetyl-CoA C-acetyltransferase, EC 2.3.1.16, 2.3.1.9
   CoA + acetoacetyl-CoA(4-) <=> 2 acetyl-CoA(4-)  (intracellular)
   Genes: MFS40622_RS03695